Mycobactin biosynthesis in Rhodococcus oxybenzonivorans

Class: Siderophore biosynthesis. Proteins placed by automatic annotation (unreviewed entries).

Other members. Genes: CBI38_04010 (A0A2S2BQE8), CBI38_07120 (A0A2S2BRX5), CBI38_14490 (A0A2S2BVK3), CBI38_24110 (A0A2S2BZX7), CBI38_26795 (A0A2S2C157), CBI38_27475 (A0A2S2C1S2), CBI38_20260 (A0A2S2C455)
